Protein lipoylation via exogenous pathway in Carnobacterium maltaromaticum LMA28

Class: Protein modification. Proteins placed by automatic annotation (unreviewed entries).

Sub-pathway: protein N(6)-(lipoyl)lysine from lipoate
Step 1 of 2: lipoate--protein ligase (EC 6.3.1.20). Genes: lplA (BN424_2396, K8ETB9)
  L-lysyl-[lipoyl-carrier protein] + (R)-lipoate + ATP = N(6)-[(R)-lipoyl]-L-lysyl-[lipoyl-carrier protein] + AMP + diphosphate + H(+) [RHEA:49288]
